Pathway: O-Antigen nucleotide sugar biosynthesis - Candidatus Nanopelagicus abundans
KEGG pathway nab00541
Organism: Candidatus Nanopelagicus abundans (Prokaryotes > Bacteria > Actinomycetota > Nanopelagicus)
Derived from the reference map by orthology, which does not show that the pathway is active here.
Only part of this genome's gene assignments is listed here.
Class: Metabolism > Glycan biosynthesis and metabolism

## Reactions
dTDP-4-oxo-6-deoxy-D-glucose <=> dTDP-4-dehydro-beta-L-rhamnose (R06514, EC 5.1.3.13). Catalysed by dTDP-4-dehydrorhamnose 3,5-epimerase: B1sIIB91_05520.
D-Mannose 1-phosphate <=> GDP-mannose. GTP + D-Mannose 1-phosphate <=> Diphosphate + GDP-mannose (R00885, EC 2.7.7.13). Catalysed by mannose-1-phosphate guanylyltransferase: B1sIIB91_01070.
